Regulon: HL.SW.v1.0.G018587 targets
Species: Humulus lupulus
Database: PlantRegMap
Method: promoter scan with the factor's binding motif, no further support

Genes with the motif in their promoter (87):
HL.SW.v1.0.G004767, HL.SW.v1.0.G028128, HL.SW.v1.0.G022011, HL.SW.v1.0.G032988, HL.SW.v1.0.G038306, HL.SW.v1.0.G018238, HL.SW.v1.0.G014570, HL.SW.v1.0.G010028, HL.SW.v1.0.G023610, HL.SW.v1.0.G033034, HL.SW.v1.0.G032151, HL.SW.v1.0.G021356, HL.SW.v1.0.G022295, HL.SW.v1.0.G016376, HL.SW.v1.0.G027641, HL.SW.v1.0.G044010, HL.SW.v1.0.G024829, HL.SW.v1.0.G029177, HL.SW.v1.0.G001803, HL.SW.v1.0.G023446, HL.SW.v1.0.G019447, HL.SW.v1.0.G018127, HL.SW.v1.0.G004909, HL.SW.v1.0.G037913, HL.SW.v1.0.G001739,
HL.SW.v1.0.G007747, HL.SW.v1.0.G045604, HL.SW.v1.0.G018232, HL.SW.v1.0.G005201, HL.SW.v1.0.G003704, HL.SW.v1.0.G044430, HL.SW.v1.0.G002841, HL.SW.v1.0.G040343, HL.SW.v1.0.G003892, HL.SW.v1.0.G014074, HL.SW.v1.0.G004349, HL.SW.v1.0.G001011, HL.SW.v1.0.G010397, HL.SW.v1.0.G039006, HL.SW.v1.0.G028239, HL.SW.v1.0.G006714, HL.SW.v1.0.G018214, HL.SW.v1.0.G044097, HL.SW.v1.0.G002636, HL.SW.v1.0.G038093, HL.SW.v1.0.G002775, HL.SW.v1.0.G019063, HL.SW.v1.0.G031023, HL.SW.v1.0.G026230, HL.SW.v1.0.G041135,
HL.SW.v1.0.G018591, HL.SW.v1.0.G001192, HL.SW.v1.0.G014579, HL.SW.v1.0.G026931, HL.SW.v1.0.G019828, HL.SW.v1.0.G004934, HL.SW.v1.0.G013039, HL.SW.v1.0.G031605, HL.SW.v1.0.G006906, HL.SW.v1.0.G038799, HL.SW.v1.0.G030477, HL.SW.v1.0.G006360, HL.SW.v1.0.G006904, HL.SW.v1.0.G007147, HL.SW.v1.0.G039506, HL.SW.v1.0.G038043, HL.SW.v1.0.G010969, HL.SW.v1.0.G046730, HL.SW.v1.0.G014075, HL.SW.v1.0.G011667, HL.SW.v1.0.G030760, HL.SW.v1.0.G036863, HL.SW.v1.0.G014385, HL.SW.v1.0.G005027, HL.SW.v1.0.G007115,
HL.SW.v1.0.G012451, HL.SW.v1.0.G040647, HL.SW.v1.0.G024512, HL.SW.v1.0.G022794, HL.SW.v1.0.G007220, HL.SW.v1.0.G006774, HL.SW.v1.0.G017758, HL.SW.v1.0.G037554, HL.SW.v1.0.G000366, HL.SW.v1.0.G008950, HL.SW.v1.0.G006230, HL.SW.v1.0.G022592
